L-cysteine biosynthesis in Rhizobacter terrae

Class: Amino-acid biosynthesis. Proteins placed by automatic annotation (unreviewed entries).

Sub-pathway: L-cysteine from L-serine
Step 1 of 2: serine O-acetyltransferase (EC 2.3.1.30). Genes: cysE (DZC73_20285, A0A3N7JN43)
  L-serine + acetyl-CoA = O-acetyl-L-serine + CoA [RHEA:24560]
Step 2 of 2: cysteine synthase (EC 2.5.1.47). Genes: cysM (DZC73_03695, A0A3N7HV40), cysK (DZC73_12225, A0A3N7IZF0)
  O-acetyl-L-serine + hydrogen sulfide = L-cysteine + acetate [RHEA:14829]
